Pyrimidine biosynthesis in Methanomassiliicoccales archaeon LGM-DZ1

Genome GCA_030168595.1 (Thermoplasmatota); 9 of 10 orthologous groups present.

- PyrB, Asparta (COG0540; Hte carbamoyltransferase, catalytic subunit): O8W32_08070 (WII09117.1, 310 aa)
- AllB, Dihydroorotase (COG0044; EC 3.5.2.3): O8W32_07225 (WII08955.1, 428 aa)
  (S)-dihydroorotate + H2O = N-carbamoyl-L-aspartate + H(+)
- PyrD, Dihydroorotate dehydrogenase (COG0167; EC 1.3.5.2): O8W32_01920 (WII09603.1, 301 aa)
  (S)-dihydroorotate + a quinone = orotate + a quinol
- PyrE, Orotate phosphoribosyltransferase (COG0461; EC 2.4.2.10): O8W32_06075 (WII08737.1, 178 aa)
  orotidine 5'-phosphate + diphosphate = orotate + 5-phospho-alpha-D-ribose 1-diphosphate
- PyrF, Orotidine-5'-phosphate decarboxylase (COG0284; EC 4.1.1.23): O8W32_04615 (WII08460.1, 216 aa)
  orotidine 5'-phosphate + H(+) = UMP + CO2
- Adk, Adenylate kinase (COG0563; EC 2.7.4.3): O8W32_07095 (WII08930.1, 212 aa)
  AMP + ATP = 2 ADP
- PyrH, Uridylate kinase (COG0528; EC 2.7.4.22): O8W32_07035 (WII08919.1, 233 aa)
  UMP + ATP = UDP + ADP
- Ndk, Nucleoside diphosphate kinase (COG0105; EC 2.7.4.6): O8W32_04880 (WII08509.1, 151 aa)
  (1) a ribonucleoside 5'-diphosphate + ATP = a ribonucleoside 5'-triphosphate + ADP. (2) a 2'-deoxyribonucleoside 5'-diphosphate + ATP = a 2'-deoxyribonucleoside 5'-triphosphate + ADP
- PyrG, CTP synthase (UTP-ammonia lyase) (COG0504; EC 6.3.4.2): O8W32_03580 (WII09914.1, 541 aa)
  UTP + L-glutamine + ATP + H2O = CTP + L-glutamate + ADP + phosphate + 2 H(+)
Not found in this genome: PyrC (COG0418)
